MapMan bin: Amino acid metabolism > biosynthesis > pyruvate family > pyruvate-derived amino acids > leucine > 2-isopropylmalate synthase
Species: Solanum tuberosum
Database: MapMan bin assignment (PLAZA 5.0)
Identifier: 4.1.3.2.5.1
Parent bin: Amino acid metabolism > biosynthesis > pyruvate family > pyruvate-derived amino acids > leucine

Genes assigned to this bin (2):
- LOC102578565 (2-isopropylmalate synthase A)
- LOC102601609 (2-isopropylmalate synthase B)
